A KEGG organism pathway
Organism: Astur gentilis (Northern goshawk) (Eukaryotes > Animals > Birds > Accipitriformes)
Derived from the reference map by orthology, which does not show that the pathway is active here.
Only part of this genome's gene assignments is listed here.

Genes
  126048913: T-lymphocyte activation antigen CD80-like [K05412]
  CD86 (126048960): T-lymphocyte activation antigen CD86 [K05413]
  CXADR (126049081): coxsackievirus and adenovirus receptor [K06788]

This pathway is Virion - Adenovirus - Astur gentilis (Northern goshawk).
KEGG pathway agen03267
Class: Genetic Information Processing > Information processing in viruses
